One subsystem of Minicystis-rosea (paromita98/RECONSTRUCTION-OF-GENOME-SCALE-METABOLIC-MODEL), a genome-scale metabolic model of Minicystis rosea: 43 reactions and 16 genes.

1. 2,5-dioxopentanoate:NADP+ 5-oxidoreductase, EC 1.2.1.3, 1.1.1.70
   H2O + NADP + 2,5-Dioxopentanoate <-> 2 H+ + 2-Oxoglutarate + NADPH  (cytosol)
   Genes: NZ_CP016211_1_13020387_13018873 or NZ_CP016211_1_14442815_14441388 or NZ_CP016211_1_15517313_15515907 or NZ_CP016211_1_2847230_2848525 or NZ_CP016211_1_6107594_6108952 or NZ_CP016211_1_6728941_6727532
   KEGG R00264; MetaNetX MNXR106443

2. L-Tryptophan decarboxy-lyase, EC 4.1.1.28, 4.1.1.105
   H+ + L-Tryptophan -> CO2 + Tryptamine  (cytosol)
   Genes: NZ_CP016211_1_11373422_11374807 or NZ_CP016211_1_15368394_15369776
   KEGG R00685; MetaNetX MNXR101250

3. Tryptamine:oxygen oxidoreductase(deaminating)(flavin-containing), EC 1.4.3.4, 1.4.3.9
   H2O + O2 + Tryptamine -> H2O2 + NH3 + Indoleacetaldehyde  (cytosol)
   Genes: NZ_CP016211_1_7279936_7278818
   KEGG R02173; MetaNetX MNXR104952

4. Indole-3-acetaldehyde:NAD+ oxidoreductase, EC 1.2.1.3, 1.1.1.70
   H2O + NAD + Indoleacetaldehyde <-> 2 H+ + NADH + Indoleacetate  (cytosol)
   Genes: NZ_CP016211_1_13020387_13018873 or NZ_CP016211_1_15517313_15515907 or NZ_CP016211_1_2847230_2848525 or NZ_CP016211_1_6107594_6108952 or NZ_CP016211_1_6728941_6727532
   KEGG R02678; MetaNetX MNXR95744

5. indole-3-ethanol:NADP+ oxidoreductase, EC 1.1.1.2
   NADP + Tryptophol <-> H+ + NADPH + Indoleacetaldehyde  (cytosol)
   Genes: NZ_CP016211_1_14746167_14745130 or NZ_CP016211_1_1735056_1736078 or NZ_CP016211_1_7099218_7100222 or NZ_CP016211_1_7223406_7222429
   KEGG R02680; MetaNetX MNXR107662

6. Acetaldehyde:NAD+ oxidoreductase, EC 1.2.1.3, 1.1.1.70
   H2O + NAD + Acetaldehyde -> 2 H+ + NADH + Acetate  (cytosol)
   Genes: NZ_CP016211_1_13020387_13018873 or NZ_CP016211_1_15517313_15515907 or NZ_CP016211_1_2847230_2848525 or NZ_CP016211_1_6107594_6108952 or NZ_CP016211_1_6728941_6727532
   KEGG R00710; MetaNetX MNXR95749

7. 3-aminopropanal:NAD+ oxidoreductase, EC 1.2.1.3, 1.1.1.70
   2 H+ + NADH + beta-Alanine <-> H2O + NAD + 3-Aminopropanal  (cytosol)
   Genes: NZ_CP016211_1_13020387_13018873 or NZ_CP016211_1_14442815_14441388 or NZ_CP016211_1_15517313_15515907 or NZ_CP016211_1_2847230_2848525 or NZ_CP016211_1_6107594_6108952 or NZ_CP016211_1_6728941_6727532
   KEGG R00904; MetaNetX MNXR95748

8. D-Glyceraldehyde:NAD+ oxidoreductase, EC 1.2.1.3, 1.1.1.70
   H2O + NAD + D-Glyceraldehyde -> 2 H+ + NADH + Glycerate  (cytosol)
   Genes: NZ_CP016211_1_13020387_13018873 or NZ_CP016211_1_15517313_15515907 or NZ_CP016211_1_2847230_2848525 or NZ_CP016211_1_6107594_6108952 or NZ_CP016211_1_6728941_6727532
   KEGG R01752; MetaNetX MNXR100310

9. 4-Aminobutyraldehyde:NAD+ oxidoreductase, EC 1.2.1.3, 1.1.1.70
   H2O + NADP + 4-Aminobutanal -> 2 H+ + NADPH + GABA  (cytosol)
   Genes: NZ_CP016211_1_13020387_13018873 or NZ_CP016211_1_15517313_15515907 or NZ_CP016211_1_2847230_2848525 or NZ_CP016211_1_6107594_6108952 or NZ_CP016211_1_6728941_6727532
   KEGG R01986; MetaNetX MNXR94991

10. Tyramine:oxygen oxidoreductase(deaminating)(flavin-containing), EC 1.4.3.4, 1.4.3.9
   H2O + O2 + Tyramine -> H2O2 + NH3 + 4-Hydroxyphenylacetaldehyde  (cytosol)
   Genes: NZ_CP016211_1_7279936_7278818
   KEGG R02382; MetaNetX MNXR104996

11. Aminoacetone:oxygen oxidoreductase(deaminating)(flavin-containing), EC 1.4.3.4, 1.4.3.9
   H2O + O2 + Aminoacetone -> H2O2 + NH3 + 2-Oxopropanal  (cytosol)
   Genes: NZ_CP016211_1_7279936_7278818
   KEGG R02529; MetaNetX MNXR95149

12. 4-[(1R)-2-Amino-1-hydroxyethyl]-1,2-benzenediol:oxygen oxidoreductase(deaminating)(flavin-containing), EC 1.4.3.4, 1.4.3.9
   H2O + O2 + Arterenol -> H2O2 + NH3 + 3,4-Dihydroxymandelaldehyde  (cytosol)
   Genes: NZ_CP016211_1_7279936_7278818
   KEGG R02532; MetaNetX MNXR94988

13. 3,4-Dihydroxymandelaldehyde:NAD+ oxidoreductase, EC 1.2.1.3, 1.1.1.70
   H2O + NAD + 3,4-Dihydroxymandelaldehyde <-> 2 H+ + NADH + Dihydroxymandelic acid  (cytosol)
   Genes: NZ_CP016211_1_13020387_13018873 or NZ_CP016211_1_15517313_15515907 or NZ_CP016211_1_2847230_2848525 or NZ_CP016211_1_6107594_6108952 or NZ_CP016211_1_6728941_6727532
   KEGG R04882; MetaNetX MNXR109188

14. 4-aminobutanal:NAD+ 1-oxidoreductase, EC 1.2.1.3, 1.1.1.70
   H2O + NAD + 4-Aminobutanal -> 2 H+ + NADH + GABA  (cytosol)
   Genes: NZ_CP016211_1_13020387_13018873 or NZ_CP016211_1_14442815_14441388 or NZ_CP016211_1_15517313_15515907 or NZ_CP016211_1_2847230_2848525 or NZ_CP016211_1_6107594_6108952 or NZ_CP016211_1_6728941_6727532
   KEGG R02549; MetaNetX MNXR95191

15. Phenethylamine:oxygen oxidoreductase (deaminating), EC 1.4.3.4, 1.4.3.9
   H2O + O2 + Phenethylamine -> H2O2 + NH3 + alpha-Tolualdehyde  (cytosol)
   Genes: NZ_CP016211_1_7279936_7278818
   KEGG R02613; MetaNetX MNXR102461

16. 5-Hydroxytryptamine:oxygen oxidoreductase(deaminating)(flavin-containing), EC 1.4.3.4, 1.4.3.9
   H2O + O2 + Serotonin -> H2O2 + NH3 + 5-Hydroxyindoleacetaldehyde  (cytosol)
   Genes: NZ_CP016211_1_7279936_7278818
   KEGG R02908; MetaNetX MNXR95082

17. 5-Hydroxyindoleacetaldehyde:NAD+ oxidoreductase, EC 1.2.1.3, 1.1.1.70
   H2O + NAD + 5-Hydroxyindoleacetaldehyde <-> 2 H+ + NADH + 5-Hydroxyindoleacetate  (cytosol)
   Genes: NZ_CP016211_1_13020387_13018873 or NZ_CP016211_1_15517313_15515907 or NZ_CP016211_1_2847230_2848525 or NZ_CP016211_1_6107594_6108952 or NZ_CP016211_1_6728941_6727532
   KEGG R04903; MetaNetX MNXR109205

18. 4-[(1R)-1-Hydroxy-2-(methylamino)ethyl]-1,2-benzenediol:oxygen oxidoreductase(deaminating)(flavin-containing), EC 1.4.3.4, 1.4.3.9
   H2O + O2 + L-Adrenaline -> H2O2 + Methanamine + 3,4-Dihydroxymandelaldehyde  (cytosol)
   Genes: NZ_CP016211_1_7279936_7278818
   KEGG R02919; MetaNetX MNXR107825

19. 2-Propyn-1-al:NAD+ oxidoreductase, EC 1.2.1.3, 1.1.1.70
   H2O + NAD + 2-Propyn-1-al <-> 2 H+ + NADH + Propynoate  (cytosol)
   Genes: NZ_CP016211_1_13020387_13018873 or NZ_CP016211_1_15517313_15515907 or NZ_CP016211_1_2847230_2848525 or NZ_CP016211_1_6107594_6108952 or NZ_CP016211_1_6728941_6727532
   KEGG R02940; MetaNetX MNXR107839

20. D-Glucuronolactone:NAD+ oxidoreductase, EC 1.2.1.3, 1.1.1.70
   2 H2O + NAD + Glucurone -> 3 H+ + NADH + D-Glucarate  (cytosol)
   Genes: NZ_CP016211_1_13020387_13018873 or NZ_CP016211_1_15517313_15515907 or NZ_CP016211_1_2847230_2848525 or NZ_CP016211_1_6107594_6108952 or NZ_CP016211_1_6728941_6727532
   KEGG R02957; MetaNetX MNXR95753

21. 4-Trimethylammoniobutanal:NAD+ 1-oxidoreductase, EC 1.2.1.3, 1.1.1.70
   H2O + NAD + 4-Trimethylammoniobutanal <-> 2 H+ + NADH + gamma-butyrobetaine  (cytosol)
   Genes: NZ_CP016211_1_13020387_13018873 or NZ_CP016211_1_14442815_14441388 or NZ_CP016211_1_15517310_15515874 or NZ_CP016211_1_2847230_2848525 or NZ_CP016211_1_3995196_3993784 or NZ_CP016211_1_6107579_6108919 or NZ_CP016211_1_6728941_6727532
   KEGG R03283; MetaNetX MNXR108074

22. (S)-Methylmalonate semialdehyde:NAD+ oxidoreductase, EC 1.2.1.3, 1.1.1.70
   H2O + NAD + 3-Oxo-2-methylpropanoate <-> 2 H+ + NADH + Methylmalonate  (cytosol)
   Genes: NZ_CP016211_1_13020387_13018873 or NZ_CP016211_1_15517313_15515907 or NZ_CP016211_1_2847230_2848525 or NZ_CP016211_1_6107594_6108952 or NZ_CP016211_1_6728941_6727532

23. N-Acetylputrescine:oxygen oxidoreductase(deaminating)(flavin-containing), EC 1.4.3.4, 1.4.3.9
   H2O + O2 + N-Acetylputrescine -> H2O2 + NH3 + N4-Acetylaminobutanal  (cytosol)
   Genes: NZ_CP016211_1_7279936_7278818
   KEGG R04025; MetaNetX MNXR95900

24. N4-Acetylaminobutanal:NAD+ oxidoreductase, EC 1.2.1.3, 1.1.1.70
   H2O + NAD + N4-Acetylaminobutanal <-> 2 H+ + NADH + 4-Acetamidobutanoate  (cytosol)
   Genes: NZ_CP016211_1_13020387_13018873 or NZ_CP016211_1_15517313_15515907 or NZ_CP016211_1_2847230_2848525 or NZ_CP016211_1_6107594_6108952 or NZ_CP016211_1_6728941_6727532
   KEGG R05050; MetaNetX MNXR101805

25. Imidazole acetaldehyde:NAD+ oxidoreductase, EC 1.2.1.3, 1.1.1.70
   H2O + NAD + Imidazole acetaldehyde <-> 2 H+ + NADH + 4-Imidazoleacetate  (cytosol)
   Genes: NZ_CP016211_1_13020387_13018873 or NZ_CP016211_1_15517313_15515907 or NZ_CP016211_1_2847230_2848525 or NZ_CP016211_1_6107594_6108952 or NZ_CP016211_1_6728941_6727532
   KEGG R04065; MetaNetX MNXR95745

26. 4-(2-Aminoethyl)-1,2-benzenediol:oxygen oxidoreductase(deaminating)(flavin-containing), EC 1.4.3.4, 1.4.3.9
   H2O + O2 + Dopamine -> H2O2 + NH3 + Protocatechuatealdehyde  (cytosol)
   Genes: NZ_CP016211_1_7279936_7278818
   KEGG R04300; MetaNetX MNXR94989

27. 3,4-Dihydroxyphenylacetaldehyde:NAD+ oxidoreductase, EC 1.2.1.3, 1.1.1.70
   H2O + NAD + Protocatechuatealdehyde <-> 2 H+ + NADH + Homoprotocatechuate  (cytosol)
   Genes: NZ_CP016211_1_13020387_13018873 or NZ_CP016211_1_15517313_15515907 or NZ_CP016211_1_2847230_2848525 or NZ_CP016211_1_6107594_6108952 or NZ_CP016211_1_6728941_6727532
   KEGG R03300; MetaNetX MNXR94831

28. 3alpha,7alpha-Dihydroxy-5beta-cholestan-26-al:NAD+ oxidoreductase, EC 1.2.1.3, 1.1.1.70
   H2O + NAD + 3alpha,7alpha-Dihydroxy-5beta-cholestan-26-al <-> 2 H+ + NADH + 3alpha,7alpha-Dihydroxy-5beta-cholestanate  (cytosol)
   Genes: NZ_CP016211_1_13020387_13018873 or NZ_CP016211_1_15517313_15515907 or NZ_CP016211_1_2847230_2848525 or NZ_CP016211_1_6107594_6108952 or NZ_CP016211_1_6728941_6727532
   KEGG R04506; MetaNetX MNXR108934

29. N-Methylhistamine:oxygen oxidoreductase (deaminating) (copper-containing), EC 1.4.3.4, 1.4.3.9
   H2O + O2 + 3-Methylhistamine -> H2O2 + NH3 + Methylimidazoleacetaldehyde  (cytosol)
   Genes: NZ_CP016211_1_7279936_7278818
   KEGG R04674; MetaNetX MNXR109037

30. 3-Methoxytyramine:oxygen oxidoreductase (deaminating) (copper-containing), EC 1.4.3.4, 1.4.3.9
   H2O + O2 + 3-Methoxytyramine -> H2O2 + NH3 + 3-Methoxy-4-hydroxyphenylacetaldehyde  (cytosol)
   Genes: NZ_CP016211_1_7279936_7278818
   KEGG R04890; MetaNetX MNXR94931

31. L-Normetanephrine:oxygen oxidoreductase (deaminating) (copper-containing), EC 1.4.3.4, 1.4.3.9
   H2O + O2 + L-Normetanephrine -> H2O2 + NH3 + 3-Methoxy-4-hydroxyphenylglycolaldehyde  (cytosol)
   Genes: NZ_CP016211_1_7279936_7278818
   KEGG R04893; MetaNetX MNXR109198

32. 3-Methoxy-4-hydroxyphenylglycolaldehyde:NAD+ oxidoreductase, EC 1.2.1.3, 1.1.1.70
   H2O + NAD + 3-Methoxy-4-hydroxyphenylglycolaldehyde <-> 2 H+ + NADH + Vanillylmandelic acid  (cytosol)
   Genes: NZ_CP016211_1_13020387_13018873 or NZ_CP016211_1_15517313_15515907 or NZ_CP016211_1_2847230_2848525 or NZ_CP016211_1_6107594_6108952 or NZ_CP016211_1_6728941_6727532
   KEGG R04891; MetaNetX MNXR109196

33. L-Metanephrine:oxygen oxidoreductase (deaminating) (flavin-containing), EC 1.4.3.4, 1.4.3.9
   H2O + O2 + L-Metanephrine -> H2O2 + Methanamine + 3-Methoxy-4-hydroxyphenylglycolaldehyde  (cytosol)
   Genes: NZ_CP016211_1_7279936_7278818
   KEGG R04894; MetaNetX MNXR109199

34. 3-Hydroxykynurenamine:oxygen oxidoreductase(deaminating)(flavin-containing), EC 1.4.3.4, 1.4.3.9
   O2 + 3-Hydroxykynurenamine -> H2O2 + NH3 + Quinoline-4,8-diol  (cytosol)
   Genes: NZ_CP016211_1_7279936_7278818
   KEGG R04907; MetaNetX MNXR94907

35. 5-Hydroxykynurenamine:oxygen oxidoreductase(deaminating)(flavin-containing), EC 1.4.3.4, 1.4.3.9
   O2 + 5-Hydroxykynurenamine -> H2O2 + NH3 + Quinoline-4,6-diol  (cytosol)
   Genes: NZ_CP016211_1_7279936_7278818

36. Chloroacetaldehyde:NAD+ oxidoreductase, EC 1.2.1.3, 1.1.1.70
   H2O + NAD + 2-Chloroethanal <-> 2 H+ + NADH + Chloroacetic acid  (cytosol)
   Genes: NZ_CP016211_1_13020387_13018873 or NZ_CP016211_1_15517313_15515907 or NZ_CP016211_1_2847230_2848525 or NZ_CP016211_1_6107594_6108952 or NZ_CP016211_1_6728941_6727532
   KEGG R05286; MetaNetX MNXR109457

37. Aldehyde:NAD+ oxidoreductase, EC 1.2.1.3, 1.1.1.70
   H2O + NAD + Perillaldehyde <-> 2 H+ + NADH + Perillic acid  (cytosol)
   Genes: NZ_CP016211_1_13020387_13018873 or NZ_CP016211_1_15517313_15515907 or NZ_CP016211_1_2847230_2848525 or NZ_CP016211_1_6107594_6108952 or NZ_CP016211_1_6728941_6727532
   KEGG R06366; MetaNetX MNXR110183

38. 1-octanal dehydrogenase (NAD+), EC 1.2.1.3, 1.1.1.70
   H2O + NAD + octanal <-> 2 H+ + NADH + octanoate  (cytosol)
   Genes: NZ_CP016211_1_13020387_13018873 or NZ_CP016211_1_15517313_15515907 or NZ_CP016211_1_2847230_2848525 or NZ_CP016211_1_6107594_6108952 or NZ_CP016211_1_6728941_6727532
   MetaNetX MNXR95760

39. fatty aldehyde dehydrogenase, EC 1.2.1.3, 1.1.1.70
   H2O + NAD + 1-Octanal <-> 2 H+ + NADH + octanoate  (cytosol)
   Genes: NZ_CP016211_1_13020387_13018873 or NZ_CP016211_1_15517313_15515907 or NZ_CP016211_1_2847230_2848525 or NZ_CP016211_1_6107594_6108952 or NZ_CP016211_1_6728941_6727532

40. didemethylcitalopram:oxygen oxidoreductase(deaminating)(flavin-containing), EC 1.4.3.4, 1.4.3.9
   H2O + O2 + Didemethylcitalopram -> H2O2 + NH3 + Citalopram aldehyde  (cytosol)
   Genes: NZ_CP016211_1_7279936_7278818
   KEGG R08348; MetaNetX MNXR97217

41. Citalopram:oxygen oxidoreductase(deaminating)(flavin-containing), EC 1.4.3.4, 1.4.3.9
   H2O + O2 + Citalopram -> H2O2 + Citalopram aldehyde + (CH3)2NH  (cytosol)
   Genes: NZ_CP016211_1_7279936_7278818
   KEGG R08346; MetaNetX MNXR111897

42. Demethylcitalopram:oxygen oxidoreductase(deaminating)(flavin-containing), EC 1.4.3.4, 1.4.3.9
   H2O + O2 + Demethylcitalopram -> H2O2 + Methanamine + Citalopram aldehyde  (cytosol)
   Genes: NZ_CP016211_1_7279936_7278818
   KEGG R08347; MetaNetX MNXR111898

43. 3-Butyn-1-al:NAD+ oxidoreductase, EC 1.2.1.3, 1.1.1.70
   H2O + NAD + 3-Butyn-1-al <-> 2 H+ + NADH + 3-Butynoate  (cytosol)
   Genes: NZ_CP016211_1_13020387_13018873 or NZ_CP016211_1_15517313_15515907 or NZ_CP016211_1_2847230_2848525 or NZ_CP016211_1_6107594_6108952 or NZ_CP016211_1_6728941_6727532

Subsystem: L-tryptophan degradation X (mammalian, via tryptamine)